L-proline degradation into L-glutamate in Flexistipes sinusarabici DSM 4947

Class: Amino-acid degradation. Proteins placed by automatic annotation (unreviewed entries).

Sub-pathway: L-glutamate from L-proline
Step 1 of 2: proline dehydrogenase (EC 1.5.5.2). Genes: Flexsi_1433 (F8E886)
  L-proline + a quinone = (S)-1-pyrroline-5-carboxylate + a quinol + H(+) [RHEA:23784]
Step 2 of 2: L-glutamate gamma-semialdehyde dehydrogenase (EC 1.2.1.88). Genes: Flexsi_1434 (F8E887)
  L-glutamate 5-semialdehyde + NAD(+) + H2O = L-glutamate + NADH + 2 H(+) [RHEA:30235]
